EMBL GEMs Spirosoma radiotolerans DG5A: Tyrosine, Tryptophan, and Phenylalanine Metabolism
Organism: Spirosoma radiotolerans DG5A
18 reactions and 25 genes.
The model file names no subsystems; reactions are grouped by the subsystem or pathway that their identifiers have in BiGG, VMH, KEGG or MetaCyc, so a group may be only a fragment of its pathway.

- D-Erythrose 4-phosphate + H2O + Phosphoenolpyruvate → 2-Dehydro-3-deoxy-D-arabino-heptonate 7-phosphate + Phosphate in the cytosol. 3-deoxy-D-arabino-heptulosonate 7-phosphate synthetase (EC 2.5.1.54), encoded by WP_046577899.1.
- 2-Dehydro-3-deoxy-D-arabino-heptonate 7-phosphate → 3-Dehydroquinate + Phosphate in the cytosol. 3-dehydroquinate synthase (EC 4.2.3.4), encoded by WP_046576325.1 or WP_046579822.1.
- 3-Dehydroquinate → 3-Dehydroshikimate + H2O in the cytosol. 3-dehydroquinate dehydratase, irreversible (EC 4.2.1.10), encoded by WP_046573621.1.
- 3-Dehydroshikimate + H+ + Nicotinamide adenine dinucleotide phosphate - reduced ⇌ Nicotinamide adenine dinucleotide phosphate + Shikimate in the cytosol. Shikimate dehydrogenase (EC 1.1.1.282), encoded by WP_046376236.1.
- ATP + Shikimate → ADP + H+ + Shikimate 5-phosphate in the cytosol. Shikimate kinase (EC 2.7.1.71), encoded by WP_046574202.1.
- Phosphoenolpyruvate + Shikimate 5-phosphate ⇌ 5-O-(1-Carboxyvinyl)-3-phosphoshikimate + Phosphate in the cytosol. 3-phosphoshikimate 1-carboxyvinyltransferase (EC 2.5.1.19), encoded by WP_046574919.1.
- 5-O-(1-Carboxyvinyl)-3-phosphoshikimate → Chorismate + Phosphate in the cytosol. Chorismate synthase (EC 4.2.3.5), encoded by WP_046578817.1.
- Chorismate + L-Glutamine → Anthranilate + L-Glutamate + H+ + Pyruvate in the cytosol. Anthranilate synthase (EC 4.1.3.27), encoded by WP_046578466.1 or WP_046580223.1 or (WP_046376213.1 and WP_046575985.1) or (WP_046376213.1 and WP_046578466.1) or (WP_046578464.1 and WP_046578466.1).
- Anthranilate + 5-Phospho-alpha-D-ribose 1-diphosphate → Diphosphate + N-(5-Phospho-D-ribosyl)anthranilate in the cytosol. Anthranilate phosphoribosyltransferase (EC 2.4.2.18), encoded by WP_046578466.1 or WP_046580223.1.
- N-(5-Phospho-D-ribosyl)anthranilate → 1-(2-Carboxyphenylamino)-1-deoxy-D-ribulose 5-phosphate in the cytosol. Phosphoribosylanthranilate isomerase (irreversible) (EC 5.3.1.24), encoded by WP_046376018.1 or WP_046578460.1.
- 1-(2-Carboxyphenylamino)-1-deoxy-D-ribulose 5-phosphate + H+ → C'-(3-Indolyl)-glycerol 3-phosphate + CO2 + H2O in the cytosol. Indole-3-glycerol-phosphate synthase (EC 4.1.1.48), encoded by WP_046578462.1.
- C'-(3-Indolyl)-glycerol 3-phosphate + L-Serine → Glyceraldehyde 3-phosphate + H2O + L-Tryptophan in the cytosol. Tryptophan synthase (indoleglycerol phosphate) (EC 4.2.1.20), encoded by WP_046578452.1.
- 2-Oxoglutarate + L-Phenylalanine ⇌ L-Glutamate + Phenylpyruvate in the cytosol. Phenylalanine transaminase (EC 2.6.1.9), encoded by WP_046375317.1 or WP_046375697.1 or WP_046376157.1 or WP_046576026.1 or WP_046576975.1.
- 2-Oxoglutarate + L-Tyrosine ⇌ 3-(4-Hydroxyphenyl)pyruvate + L-Glutamate in the cytosol. Tyrosine transaminase (EC 2.6.1.1, 2.6.1.5, 2.6.1.57), encoded by WP_046375317.1 or WP_046375697.1 or WP_046376157.1 or WP_046576026.1 or WP_046576975.1.
- Chorismate → Prephenate in the cytosol. Chorismate mutase (EC 5.4.99.5), encoded by WP_046573468.1.
- Nicotinamide adenine dinucleotide + Prephenate → 3-(4-Hydroxyphenyl)pyruvate + CO2 + Nicotinamide adenine dinucleotide - reduced in the cytosol. Prephenate dehydrogenase (EC 1.3.1.12), encoded by WP_046375696.1.
- H+ + Prephenate → CO2 + H2O + Phenylpyruvate in the cytosol. Prephenate dehydratase (EC 4.2.1.91), encoded by WP_046573468.1.
- Indole + L-Serine → H2O + L-Tryptophan in the cytosol. Tryptophan synthase (indole) (EC 4.2.1.20), encoded by WP_046578454.1.

Genes: WP_046578466.1, WP_046580223.1, WP_046376213.1, WP_046575985.1, WP_046578464.1, WP_046573468.1, WP_046578817.1, WP_046577899.1, WP_046576325.1, WP_046579822.1, WP_046573621.1, WP_046578462.1, WP_046375317.1, WP_046375697.1, WP_046376157.1, WP_046576026.1, WP_046576975.1, WP_046375696.1, WP_046376018.1, WP_046578460.1, WP_046574919.1, WP_046376236.1, WP_046574202.1, WP_046578452.1, WP_046578454.1